Purine nucleoside salvage in Desulfofustis glycolicus DSM 9705

Class: Purine metabolism. Proteins placed by automatic annotation (unreviewed entries).

Other members. Genes: SAMN02745124_00557 (A0A1M5T1Y3)
